Heme O biosynthesis in Martinezella miluonensis

Class: Porphyrin-containing compound metabolism. Proteins placed by automatic annotation (unreviewed entries).

Sub-pathway: heme O from protoheme
Step 1 of 1: heme o synthase (EC 2.5.1.141). Genes: ctaB (GA0061102_1010112, A0A1C3VAC5)
  heme b + (2E,6E)-farnesyl diphosphate + H2O = Fe(II)-heme o + diphosphate [RHEA:28070]
